# Oxidative phosphorylation - Natrarchaeobaculum sulfurireducens AArc-Mg
KEGG pathway nag00190
Organism: Natrarchaeobaculum sulfurireducens AArc-Mg (Prokaryotes > Archaea > Methanobacteriota > Natrarchaeobaculum)
Derived from the reference map by orthology, which does not show that the pathway is active here.
Class: Metabolism > Energy metabolism

Reactions:
* Succinate + Quinone => Fumarate + Hydroquinone. Quinone + Succinate <=> Hydroquinone + Fumarate (R02164, EC 1.3.5.1). Catalysed by succinate dehydrogenase flavoprotein subunit: AArcMg_3361, AArcMg_1333, AArcMg_1343; succinate dehydrogenase iron-sulfur subunit: AArcMg_1342; succinate dehydrogenase cytochrome b subunit: AArcMg_1340; succinate dehydrogenase membrane anchor subunit: AArcMg_1341.
* Ubiquinone + NADH + H+ => Ubiquinol + NAD+. Ubiquinone + NADH + H+ + 4 H+ <=> Ubiquinol + NAD+ + 4 H+ (R11945, EC 7.1.1.2). Catalysed by NADH-quinone oxidoreductase subunit A: AArcMg_1039; NADH-quinone oxidoreductase subunit B: AArcMg_1038; NADH-quinone oxidoreductase subunit H: AArcMg_1036; NADH-quinone oxidoreductase subunit I: AArcMg_1035; NADH-quinone oxidoreductase subunit J: AArcMg_1034, AArcMg_1033; NADH-quinone oxidoreductase subunit K: AArcMg_1032; NADH-quinone oxidoreductase subunit L: AArcMg_1031; NADH-quinone oxidoreductase subunit N: AArcMg_1029; NADH-quinone oxidoreductase subunit C/D: AArcMg_1037.

Other genes on the map:
* AArcMg_2344: NADH dehydrogenase [K03885; EC 1.6.5.9]
* AArcMg_1059: Heme O synthase, protoheme IX farnesyltransferase [K02257; EC 2.5.1.141]
* AArcMg_3417: Cytochrome c oxidase (B(O/a)3-type) chain I [K02274; EC 7.1.1.9]
* AArcMg_2381: Cytochrome c oxidase polypeptide I/Cytochrome c oxidase polypeptide III [K15408; EC 7.1.1.9]
* AArcMg_2380: Cytochrome c oxidase polypeptide II [K02275; EC 7.1.1.9]
* AArcMg_3416: Cytochrome c oxidase (B(O/a)3-type) chain II [K02275; EC 7.1.1.9]
* AArcMg_2204: cytochrome-c-aa3 oxidase assembly factor CtaA [K02259; EC 1.17.99.9]
* AArcMg_2704: Cytochrome d ubiquinol oxidase subunit I [K00425; EC 7.1.1.7]
* AArcMg_2703: Cytochrome d ubiquinol oxidase subunit II [K00426; EC 7.1.1.7]
* AArcMg_0452: V-type ATP synthase subunit A [K02117; EC 7.1.2.2, 7.2.2.1]
* AArcMg_0453: V-type ATP synthase subunit B [K02118]
* AArcMg_0450: V-type ATP synthase subunit C [K02119]
* AArcMg_0456: V-type ATP synthase subunit D [K02120]
* AArcMg_0449: V-type ATP synthase subunit E [K02121]
* AArcMg_0451: V-type ATP synthase subunit F [K02122]
* AArcMg_0446: V-type ATP synthase subunit G [K02107]
* AArcMg_0447: V-type ATP synthase subunit I [K02123]
* AArcMg_0448: V-type ATP synthase subunit K [K02124]
* AArcMg_2097: Inorganic pyrophosphatase [K01507; EC 3.6.1.1]

Modules complete in this genome:
* Succinate dehydrogenase, prokaryotes (M00149)
* Cytochrome c oxidase, prokaryotes (M00155)
* V/A-type ATPase, prokaryotes (M00159)
